A KEGG organism pathway
Organism: Paraburkholderia sp. SOS3 (Prokaryotes > Bacteria > Betaproteobacteria > Paraburkholderia)
Genes are placed on KEGG's reference pathway by orthology. The organism may not use every step.
Only part of this genome's gene assignments is listed here.

Reactions:
- Geranylgeranyl diphosphate => Prephytoene diphosphate. 2 Geranylgeranyl diphosphate <=> Diphosphate + Prephytoene diphosphate (R02065, EC 2.5.1.32). Catalysed by 15-cis-phytoene synthase: BTO02_12300.
- Prephytoene diphosphate => 15-cis-Phytoene. Prephytoene diphosphate <=> Diphosphate + 15-cis-Phytoene (R04218, EC 2.5.1.32). Catalysed by 15-cis-phytoene synthase: BTO02_12300.
- Prephytoene diphosphate => 15-cis-Phytoene. Prephytoene diphosphate <=> all-trans-Phytoene + Diphosphate (R07270, EC 2.5.1.32). Catalysed by 15-cis-phytoene synthase: BTO02_12300.

The pathway described above: Carotenoid biosynthesis - Paraburkholderia sp. SOS3
KEGG pathway para00906
Class: Metabolism > Metabolism of terpenoids and polyketides
